Siroheme biosynthesis in Limnobaculum parvum

Class: Porphyrin-containing compound metabolism. Proteins placed by automatic annotation (unreviewed entries).

Sub-pathway: precorrin-2 from uroporphyrinogen III
Step 1 of 1: uroporphyrinogen-III C-methyltransferase (EC 2.1.1.107); precorrin-2 dehydrogenase (EC 1.3.1.76); sirohydrochlorin ferrochelatase (EC 4.99.1.4). Genes: cobA (HYN51_03815, A0A2Y9TVW4)
  uroporphyrinogen III + 2 S-adenosyl-L-methionine = precorrin-2 + 2 S-adenosyl-L-homocysteine + H(+) [RHEA:32459]
  precorrin-2 + NAD(+) = sirohydrochlorin + NADH + 2 H(+) [RHEA:15613]
  siroheme + 2 H(+) = sirohydrochlorin + Fe(2+) [RHEA:24360]
